MapMan bin: Protein homeostasis > ubiquitin-proteasome system > membrane-associated protein degradation > ER-associated protein degradation (ERAD) > HRD1 E3 ubiquitin ligase complex > associated plant-specific component EBS7
Species: Solanum lycopersicum
Database: MapMan bin assignment (MapMan store resource 539)
Identifier: 19.2.4.2.1.5
Parent bin: Protein homeostasis > ubiquitin-proteasome system > membrane-associated protein degradation > ER-associated protein degradation (ERAD) > HRD1 E3 ubiquitin ligase complex

Genes assigned to this bin (1):
- LOC101260152 (uncharacterized LOC101260152)
